Riboflavin metabolism - Lawsonella clevelandensis
KEGG pathway cbq00740
Organism: Lawsonella clevelandensis (Prokaryotes > Bacteria > Actinomycetota > Lawsonella)
The steps and any description are KEGG's general ones. This genome's genes are matched to them by orthology.
Class: Metabolism > Metabolism of cofactors and vitamins

Reactions
- 2,5-Diamino-6-(5-phospho-D-ribosylamino)pyrimidin-4(3H)-one => 5-Amino-6-(5'-phosphoribosylamino)uracil. 2,5-Diamino-6-(5-phospho-D-ribosylamino)pyrimidin-4(3H)-one + H2O <=> 5-Amino-6-(5'-phosphoribosylamino)uracil + Ammonia (R03459, EC 3.5.4.26). Catalysed by diaminohydroxyphosphoribosylaminopyrimidine deaminase / 5-amino-6-(5-phosphoribosylamino)uracil reductase: AL705_00340.
- 5-Amino-6-(5'-phosphoribosylamino)uracil => 5-Amino-6-(5'-phospho-D-ribitylamino)uracil. 5-Amino-6-(5'-phospho-D-ribitylamino)uracil + NADP+ <=> 5-Amino-6-(5'-phosphoribosylamino)uracil + NADPH + H+ (R03458, EC 1.1.1.193). Catalysed by diaminohydroxyphosphoribosylaminopyrimidine deaminase / 5-amino-6-(5-phosphoribosylamino)uracil reductase: AL705_00340.
- 5-Amino-6-(1-D-ribitylamino)uracil + L-3,4-Dihydroxybutan-2-one 4-phosphate => 6,7-Dimethyl-8-(D-ribityl)lumazine. 5-Amino-6-(1-D-ribitylamino)uracil + L-3,4-Dihydroxybutan-2-one 4-phosphate <=> 6,7-Dimethyl-8-(D-ribityl)lumazine + 2 H2O + Orthophosphate (R04457, EC 2.5.1.78). Catalysed by 6,7-dimethyl-8-ribityllumazine synthase: AL705_00320.
- 6,7-Dimethyl-8-(D-ribityl)lumazine => Riboflavin. 2 6,7-Dimethyl-8-(D-ribityl)lumazine <=> Riboflavin + 5-Amino-6-(1-D-ribitylamino)uracil (R00066, EC 2.5.1.9). Catalysed by riboflavin synthase: AL705_00335.
- Riboflavin => FMN. ATP + Riboflavin <=> ADP + FMN (R00549, EC 2.7.1.26). Catalysed by riboflavin kinase / FMN adenylyltransferase: AL705_00990.
- FMN => FAD. ATP + FMN <=> Diphosphate + FAD (R00161, EC 2.7.7.2). Catalysed by riboflavin kinase / FMN adenylyltransferase: AL705_00990.
